A KEGG organism pathway
Organism: Capnocytophaga canimorsus (Prokaryotes > Bacteria > Bacteroidota > Capnocytophaga)
The steps and any description are KEGG's general ones. This genome's genes are matched to them by orthology.

Genes:
* Ccan_16290: hypothetical protein [K02342; EC 2.7.7.7]
* Ccan_20730: DNA polymerase III, epsilon subunit [K02342; EC 2.7.7.7]
* Ccan_16090: Conserved putative DNA-directed DNA polymerase [K02342; EC 2.7.7.7]
* Ccan_10400: DNA polymerase III subunit alpha [K02337; EC 2.7.7.7]
* Ccan_10750: DNA polymerase III subunit gamma/tau [K02343; EC 2.7.7.7]
* Ccan_02900: DNA polymerase III subunit delta' [K02341; EC 2.7.7.7]
* Ccan_14510: Uncharacterized protein yqeN [K02340; EC 2.7.7.7]
* Ccan_07640: DNA polymerase III subunit beta [K02338; EC 2.7.7.7]
* Ccan_08290: Rma dnaB intein [K02314; EC 5.6.2.3]
* Ccan_20390: DNA primase [K02316; EC 2.7.7.101]
* Ccan_01270: Helix-destabilizing protein [K03111]
* Ccan_11790: Ribonuclease H [K03469; EC 3.1.26.4]
* Ccan_04030: Ribonuclease HII [K03470; EC 3.1.26.4]
* Ccan_17220: DNA polymerase I [K02335; EC 2.7.7.7]
* Ccan_16270: Polydeoxyribonucleotide synthase [NAD+] [K01972; EC 6.5.1.2]

This pathway is DNA replication - Capnocytophaga canimorsus.
KEGG pathway ccm03030
Class: Genetic Information Processing > Replication and repair
